# Tyrosine metabolism - Levilactobacillus namurensis
KEGG pathway lna00350
Organism: Levilactobacillus namurensis (Prokaryotes > Bacteria > Bacilli > Levilactobacillus)
Genes are placed on KEGG's reference pathway by orthology. The organism may not use every step.
Class: Metabolism > Amino acid metabolism

Reactions
* 4-Hydroxyphenylacetaldehyde => 4-Hydroxyphenylethanol. 4-Hydroxyphenylethanol + NAD+ <=> 4-Hydroxyphenylacetaldehyde + NADH + H+ (R04304, EC 1.1.1.90). Catalysed by aryl-alcohol dehydrogenase: RIN67_00580, RIN67_06520.
* Succinate semialdehyde => Succinate. Succinate semialdehyde + NAD+ + H2O <=> Succinate + NADH + H+ (R00713, EC 1.2.1.16). Catalysed by succinate-semialdehyde dehydrogenase / glutarate-semialdehyde dehydrogenase: RIN67_11490.
* Succinate semialdehyde => Succinate. Succinate semialdehyde + NADP+ + H2O <=> Succinate + NADPH + H+ (R00714, EC 1.2.1.16, 1.2.1.79). Catalysed by succinate-semialdehyde dehydrogenase / glutarate-semialdehyde dehydrogenase: RIN67_11490.
* 3,4-Dihydroxyphenylethyleneglycol <=> 3,4-Dihydroxymandelaldehyde. 3,4-Dihydroxyphenylethyleneglycol + NAD+ <=> 3,4-Dihydroxymandelaldehyde + NADH + H+ (R04880, EC 1.1.1.1). Catalysed by acetaldehyde dehydrogenase / alcohol dehydrogenase: adhE (RIN67_01195); alcohol dehydrogenase, propanol-preferring: adhP (RIN67_05590), RIN67_06155, RIN67_06240, adhP (RIN67_12000), adhP (RIN67_12015).
